Organism: Populus trichocarpa
Source: PlantGSEA

Genes (1):
- Potri.001G412800

Gene list: KEGG_VACUOLAR_PROTEIN_SORTING-ASSOCIATED_PROTEIN_72
vacuolar protein sorting-associated protein 72
